A KEGG organism pathway
Organism: Clavibacter zhangzhiyongii (Prokaryotes > Bacteria > Actinomycetota > Clavibacter)
Genes are placed on KEGG's reference pathway by orthology. The organism may not use every step.

Reactions
- L-Selenocysteine => L-Selenocystathionine. O-Phosphorylhomoserine + L-Selenocysteine <=> L-Selenocystathionine + Orthophosphate (R04944, EC 2.5.1.48). Catalysed by cystathionine gamma-synthase: H9X71_03980.
- Selenohomocysteine => L-Selenomethionine. Selenohomocysteine + 5-Methyltetrahydropteroyltri-L-glutamate <=> L-Selenomethionine + Tetrahydropteroyltri-L-glutamate (R09365, EC 2.1.1.14). Catalysed by 5-methyltetrahydropteroyltriglutamate--homocysteine methyltransferase: H9X71_10315.
- L-Selenomethionine => Selenomethionyl-tRNA(Met). ATP + L-Selenomethionine + tRNA(Met) <=> AMP + Diphosphate + Selenomethionyl-tRNA(Met) (R04773, EC 6.1.1.10). Catalysed by methionyl-tRNA synthetase: H9X71_11835.
- L-Selenocysteine => L-Selenocystathionine. O-Succinyl-L-homoserine + L-Selenocysteine <=> L-Selenocystathionine + Succinate (R04946, EC 2.5.1.48). Catalysed by cystathionine gamma-synthase: H9X71_03980.
- Selenite => Hydrogen selenide. Hydrogen selenide + 3 NADP+ + 3 H2O <=> Selenite + 3 NADPH + 5 H+ (R03596, EC 1.8.1.9). Catalysed by thioredoxin reductase (NADPH): trxB (H9X71_14745).
- Methylselenic acid => Methaneselenol. 2 NADPH + 2 H+ + Methylselenic acid <=> 2 NADP+ + 2 H2O + Methaneselenol (R09372, EC 1.8.1.9). Catalysed by thioredoxin reductase (NADPH): trxB.

This pathway is Selenocompound metabolism - Clavibacter zhangzhiyongii.
KEGG pathway czh00450
Class: Metabolism > Metabolism of other amino acids
